Organism: Physcomitrium patens
Source: MapMan bin assignment (MapMan store resource 542)

Genes assigned to this bin (3):
- pp3c23_11170v3.1
- pp3c23_7820v3.1
- pp3c24_9740v3.1

MapMan bin: Protein biosynthesis > organelle machinery > plastidial ribosome biogenesis > large ribosomal subunit proteome > component uL1c
Identifier: 17.6.2.2.1
Parent bin: Protein biosynthesis > organelle machinery > plastidial ribosome biogenesis > large ribosomal subunit proteome
